Chlorophyll degradation in Mollisia scopiformis

Class: Porphyrin-containing compound metabolism. Proteins placed by automatic annotation (unreviewed entries).

Other members. Genes: LY89DRAFT_687617 (A0A194X130)
